# Glycosylphosphatidylinositol (GPI)-anchor biosynthesis - Drosophila erecta
KEGG pathway der00563
Organism: Drosophila erecta (Eukaryotes > Animals > Insects > Diptera)
Projected from a reference pathway through KEGG orthologs, so not all of it need apply to this organism.
Class: Metabolism > Glycan biosynthesis and metabolism

Cell surface proteins can be attached to the cell membrane via the glycolipid structure called glycosylphosphatidylinositol (GPI) anchor. Hundreds of GPI-anchored proteins have been identified in many eukaryotes ranging from protozoa and fungi to mammals. All protein-linked GPI anchors share a common core structure, characterized by the substructure Man (a1-4) GlcN (a1-6) myo-inositol-1P-lipid. Biosynthesis of GPI anchors proceeds in three stages: (i) preassembly of a GPI precursor in the ER membrane, (ii) attachment of the GPI to the C-terminus of a newly synthesized protein in the lumen of the ER, and (iii) lipid remodeling and/or carbohydrate side-chain modifications in the ER and the Golgi. Defects of GPI anchor biosynthesis gene result in a genetic disorder, paroxysmal nocturnal hemoglobinuria.

## GPI-anchor remodeling (module M00983, complete in this genome)
1. C22970 => C22971. C22970 + H2O <=> C22971 + Hexadecanoic acid (R13398, EC 3.-.-.-). Catalysed by GPI inositol-deacylase: 6550965.
2. C22971 => C22963. C22971 + H2O <=> C22963 + Ethanolamine phosphate (R13399, EC 3.1.-.-). Catalysed by ethanolamine phosphate phosphodiesterase: PGAP5 (6541592).
3. C22963 => C22964. C22963 + H2O <=> C22964 + Unsaturated fatty acid (R13394, EC 3.1.1.-). Catalysed by post-GPI attachment to proteins factor 3: PGAP3 (6541330).
4. C22964 => C22965. C22964 + Stearoyl-CoA <=> C22965 + CoA (R13396, EC 2.3.1.-). Catalysed by post-GPI attachment to proteins factor 2: PGAP2 (6542624), 6543178, 6550382.

## GPI-anchor biosynthesis, core oligosaccharide (module M00065, partly present)
1. 1-Phosphatidyl-D-myo-inositol => (GlcNAc)1 (Ino-P)1. UDP-N-acetyl-D-glucosamine + 1-Phosphatidyl-D-myo-inositol <=> UDP + G00143 (R05916, EC 2.4.1.198). Catalysed by phosphatidylinositol N-acetylglucosaminyltransferase subunit A: PIG-A (6546552); phosphatidylinositol N-acetylglucosaminyltransferase subunit H: PIG-H (6553575); phosphatidylinositol N-acetylglucosaminyltransferase subunit C: PIG-C (6546043); phosphatidylinositol N-acetylglucosaminyltransferase subunit Q: PIG-Q (6550486); phosphatidylinositol N-acetylglucosaminyltransferase subunit P: PIG-P (113563732); dolichol phosphate-mannose biosynthesis regulatory protein: Dpm2 (6546045).
2. (GlcNAc)1 (Ino-P)1 => (GlcN)1 (Ino-P)1. G00143 + H2O <=> G00144 + Acetate (R05917, EC 3.5.1.89). Catalysed by N-acetylglucosaminylphosphatidylinositol deacetylase: PIG-L (6553944).
3. (GlcN)1 (Ino-P)1 => (GlcN)1 (Ino(acyl)-P)1. G00144 + Palmitoyl-CoA <=> G00145 + CoA (R05918, EC 2.3.-.-). Catalysed by glucosaminylphosphatidylinositol acyltransferase: PIG-Wb (6545852), PIG-Wa (6542731).
4. (GlcN)1 (Ino(acyl)-P)1 => (GlcN)1 (Ino(acyl)-P)1 (Man)1. Dolichyl phosphate D-mannose + G00145 <=> Dolichyl phosphate + G00146 (R05919, EC 2.4.1.-). Catalysed by GPI mannosyltransferase 1 subunit M: PIG-M (6548179); GPI mannosyltransferase 1 subunit X: PIG-X (6543216).
5. (GlcN)1 (Ino(acyl)-P)1 (Man)1 <=> (GlcN)1 (Ino(acyl)-P)1 (Man)2. G00146 + Dolichyl phosphate D-mannose <=> G13128 + Dolichyl phosphate (R12350, EC 2.4.1.-). Catalysed by GPI mannosyltransferase 2: PIG-V (6547955).
6. (GlcN)1 (Ino(acyl)-P)1 (Man)2 <=> (GlcN)1 (Ino(acyl)-P)1 (Man)2 (EtN)1 (P)1. G13128 + Phosphatidylethanolamine <=> G00148 + 1,2-Diacyl-sn-glycerol (R12351, EC 2.7.-.-). Catalysed by GPI ethanolamine phosphate transferase 1: PIG-N (6542184).
7. (GlcN)1 (Ino(acyl)-P)1 (Man)2 (EtN)1 (P)1 => (GlcN)1 (Ino(acyl)-P)1 (Man)3 (EtN)1 (P)1. Dolichyl phosphate D-mannose + G00148 <=> Dolichyl phosphate + G00149 (R05922, EC 2.4.1.-). Catalysed by GPI mannosyltransferase 3: PIG-B (6546383).
8. (GlcN)1 (Ino(acyl)-P)1 (Man)3 (EtN)1 (P)1 => (GlcN)1 (Ino(acyl)-P)1 (Man)3 (EtN)2 (P)2. Phosphatidylethanolamine + G00149 <=> 1,2-Diacyl-sn-glycerol + G13044 (R08107, EC 2.7.-.-). Catalysed by GPI ethanolamine phosphate transferase 2/3 subunit F: PIG-F (6545347); GPI ethanolamine phosphate transferase 3 subunit O: PIG-O (6547156).
9. (GlcN)1 (Ino(acyl)-P)1 (Man)3 (EtN)2 (P)2 => (GlcN)1 (Ino(acyl)-P)1 (Man)3 (EtN)3 (P)3. Phosphatidylethanolamine + G13044 <=> 1,2-Diacyl-sn-glycerol + G13152 (R12702, EC 2.7.-.-). Catalysed by GPI ethanolamine phosphate transferase 2/3 subunit F: PIG-F; ethanolamine phosphate transferase 2 subunit G: PIG-G (6543353).

## Further reactions
* Dolichyl phosphate D-mannose + (GlcN)1 (Ino(acyl)-P)1 (Man)3 (EtN)1 (P)1 => (GlcN)1 (Ino(acyl)-P)1 (Man)4 (EtN)1 (P)1. Dolichyl phosphate D-mannose + G00149 <=> Dolichyl phosphate + G00140 (R07129, EC 2.4.1.-). Catalysed by GPI mannosyltransferase 4: PIG-Z (6548228).
* (GlcN)1 (Ino(acyl)-P)1 (Man)4 (EtN)1 (P)1 + Phosphatidylethanolamine => (GlcN)1 (Ino(acyl)-P)1 (Man)4 (EtN)2 (P)2. Phosphatidylethanolamine + G00140 <=> 1,2-Diacyl-sn-glycerol + G00141 (R05923, EC 2.7.-.-). Catalysed by GPI ethanolamine phosphate transferase 2/3 subunit F: PIG-F; GPI ethanolamine phosphate transferase 3 subunit O: PIG-O.
* (GlcN)1 (Ino(acyl)-P)1 (Man)4 (EtN)2 (P)2 + Phosphatidylethanolamine => (GlcN)1 (Ino(acyl)-P)1 (Man)4 (EtN)3 (P)3. Phosphatidylethanolamine + G00141 <=> 1,2-Diacyl-sn-glycerol + G00151 (R05924, EC 2.7.-.-). Catalysed by GPI ethanolamine phosphate transferase 2/3 subunit F: PIG-F; ethanolamine phosphate transferase 2 subunit G: PIG-G.
* C22972 => Hexadecanoic acid + C22966. C22972 + H2O <=> C22966 + Hexadecanoic acid (R12687, EC 3.-.-.-). Catalysed by GPI inositol-deacylase: 6550965.

## Other genes on the map
* GAA1 (6551191): glycosylphosphatidylinositol anchor attachment 1 protein [K05289]
* PIG-K (6555555): putative GPI-anchor transamidase [K05290]
* 6554147: GPI transamidase component PIG-S isoform X2 [K05291]
* PIG-T (6550535): GPI transamidase component PIG-T [K05292]
* PIG-U (6543307): phosphatidylinositol glycan anchor biosynthesis class U protein [K05293]

## Modules complete in this genome
* GPI-anchor remodeling (M00983)
